Molybdopterin biosynthesis in Shewanella frigidimarina NCIMB 400

Class: Cofactor biosynthesis. Proteins placed by automatic annotation (unreviewed entries).

Member: molybdopterin synthase (EC 2.8.1.12). Genes: Sfri_0085 (Q089W7)
  2 [molybdopterin-synthase sulfur-carrier protein]-C-terminal-Gly-aminoethanethioate + cyclic pyranopterin phosphate + H2O = molybdopterin + 2 [molybdopterin-synthase sulfur-carrier protein]-C-terminal Gly-Gly + 2 H(+) [RHEA:26333]
Member: molybdopterin adenylyltransferase (EC 2.7.7.75). Genes: Sfri_3982 (Q07W07)
  molybdopterin + ATP + H(+) = adenylyl-molybdopterin + diphosphate [RHEA:31331]
Member: molybdopterin molybdotransferase (EC 2.10.1.1). Genes: Sfri_3921 (Q07W68), Sfri_0097 (Q089V5)
  adenylyl-molybdopterin + molybdate = Mo-molybdopterin + AMP + H(+) [RHEA:35047]
Member: GTP 3',8-cyclase (EC 4.1.99.22). Genes: moaA (Sfri_3922, Q07W67), moaA (Sfri_0082, Q089X0)
  GTP + AH2 + S-adenosyl-L-methionine = (8S)-3',8-cyclo-7,8-dihydroguanosine 5'-triphosphate + 5'-deoxyadenosine + L-methionine + A + H(+) [RHEA:49576]
Other members. Genes: Sfri_0084 (Q089W8)
